Organism: Homo sapiens
Evidence: text mining, prediction, high-throughput screens or automatic expansion of pathway diagrams; not curated as such by hand

Text-mined or predicted regulation:
- E2F4 (Transcription factor E2F4) regulates transcription of [this gene product] [HTRIdb, PAZAR, DoRothEA confidence D; PMID 17531812]
- Transcription factors without a cited paper, each regulates transcription of [this gene product]: CTCF, TP53 [ARACNe-GTEx, PAZAR, DoRothEA confidence D]; ESR1, ETS1, FOS, FOXA1, GATA3, MITF, RUNX1, SOX2, SPI1, STAT1, TFAP2C [PAZAR, DoRothEA confidence D]; MEF2A [ReMap, DoRothEA confidence D]; SIN3A [ENCODE-proximal]

Target: SHQ1
Identifier: Q6PI26
Protein name: Protein SHQ1 homolog